RNA processing > pre-mRNA splicing > U2-type-intron-specific major spliceosome > U2 small nuclear ribonucleoprotein particle (snRNP) > splicing factor 3B complex > component SF3B1
Durio zibethinus, MapMan bin assignment (PLAZA 5.0)

Identifier: 16.2.1.2.4.1
Parent bin: RNA processing > pre-mRNA splicing > U2-type-intron-specific major spliceosome > U2 small nuclear ribonucleoprotein particle (snRNP) > splicing factor 3B complex

Genes assigned to this bin (1):
- Duzib052G0048
